EMBL GEMs Polaromonas jejuensis NBRC 106434: Transport, Outer Membrane
Organism: Polaromonas jejuensis NBRC 106434
20 reactions and 5 genes.
The model file names no subsystems; reactions are grouped by the subsystem or pathway that their identifiers have in BiGG, VMH, KEGG or MetaCyc, so a group may be only a fragment of its pathway.

reaction | equation | compartment | EC | gene rule | PMID
3_4DHBZt2: 3,4DHBZt2 | 3,4-Dihydroxybenzoate [extracellular space] <=> 3,4-Dihydroxybenzoate [periplasm] | several | - | WP_068831500.1 | -
3OXOADPt_ex: 3OXOADPt LPAREN ex RPAREN | 3-Oxoadipate [extracellular space] <=> 3-Oxoadipate [periplasm] | several | - | - | -
4HBALDtex: 4-hydroxybenzaldehyde transport via diffusion (extracellular to periplasm) | 4-Hydroxybenzaldehyde [extracellular space] <=> 4-Hydroxybenzaldehyde [periplasm] | several | - | WP_068833660.1 | -
4HBZtex: 4-Hydroxybenzoate transport (extracellular) | 4-Hydroxybenzoate [extracellular space] <=> 4-Hydroxybenzoate [periplasm] | several | - | WP_068833660.1 | -
ASO4tex: Arsenate transporter (extracellular to periplasm) | Arsenate [extracellular space] <=> Arsenate [periplasm] | several | - | WP_068833660.1 | -
BTOHtex: Butanol transport via diffusion (extracellular to periplasm) | Butanol [extracellular space] <=> Butanol [periplasm] | several | - | WP_068833660.1 | -
BZtex: Benzoate transport via diffusion (extracellular to periplasm) | Benzoate [extracellular space] <=> Benzoate [periplasm] | several | - | WP_068833660.1 | -
CRO4tex: Cromate transport via diffusion (extracellular to periplasm) | Chromate [extracellular space] <=> Chromate [periplasm] | several | - | WP_068833660.1 | -
GUAtex: Guanine transport via diffusion (extracellular to periplasm) | Guanine [extracellular space] <=> Guanine [periplasm] | several | - | WP_068833660.1 | -
HPAtex: 4-hydroxyphenylacetate transport via diffusion (extracellular to periplasm) | 4-Hydroxyphenylacetate [extracellular space] <=> 4-Hydroxyphenylacetate [periplasm] | several | - | - | -
K2L4Atex: KDO(2)-lipid IV A transport via vector (periplasm to extracellular) | KDO(2)-lipid IV(A) [periplasm] => KDO(2)-lipid IV(A) [extracellular space] | several | - | - | -
OXFOtex: Oxalate:Formate antiporter (extracellular to periplasm) | Oxalate [extracellular space] <=> Oxalate [periplasm] | several | - | WP_068833660.1 | -
PPOHtex: Propanol transport via diffusion (extracellular to periplasm) | 1-Propanol [extracellular space] <=> 1-Propanol [periplasm] | several | - | WP_068833660.1 | -
SALCHS4FEtonex: Salmochelin S4 Fe III transport via ton system extracellular | H+ [periplasm] + Salmochelin-S4-Fe-III [extracellular space] => H+ [cytosol] + Salmochelin-S4-Fe-III [periplasm] | several | - | - | -
TOLtex: Toluene  outer membrane porin transport | Toluene [extracellular space] <=> Toluene [periplasm] | several | - | WP_068833660.1 | -
VANLNtex: Vanillin transport via diffusion  extracellular to periplasm | Vanillin [extracellular space] <=> Vanillin [periplasm] | several | - | - | -
NOVBCNtex: Novobiocin transport via diffusion (extracellular to periplasm) | Novobiocin [extracellular space] <=> Novobiocin [periplasm] | several | - | none (spontaneous) | -
NOVBCNtpp: Novobiocin transport via TolC system | H+ [periplasm] + Novobiocin [periplasm] => H+ [cytosol] + Novobiocin [extracellular space] | several | - | WP_068832180.1 and WP_068832294.1 and WP_068833571.1 | -
RFAMPtex: Rifampin transport via diffusion (extracellular to periplasm) | Rifampin [extracellular space] <=> Rifampin [periplasm] | several | - | none (spontaneous) | -
RFAMPtpp: Rifampin transport via TolC system | H+ [periplasm] + Rifampin [periplasm] => H+ [cytosol] + Rifampin [extracellular space] | several | - | WP_068832180.1 and WP_068832294.1 and WP_068833571.1 | -

Genes: WP_068831500.1, WP_068833660.1, WP_068832180.1, WP_068832294.1, WP_068833571.1